Phosphate and sulfur in Nocardioides jensenii JCM 1364 NBRC 14755
Subsystem of EMBL GEMs Nocardioides jensenii JCM 1364 NBRC 14755, a genome-scale metabolic model of Nocardioides jensenii JCM 1364 NBRC 14755. It holds 7 reactions and 1 gene.
The model file names no subsystems; reactions are grouped by the subsystem or pathway that their identifiers have in BiGG, VMH, KEGG or MetaCyc, so a group may be only a fragment of its pathway.

- O2 + Ethanesulfonate + Flavin mononucleotide reduced => Acetaldehyde + FMN + H+ + H2O + Sulfite in the cytosol. FMN dependent monooxygenase  ethanesulfonate, encoded by WP_067439141.1.
- Methanesulfonate + O2 + Flavin mononucleotide reduced => Formaldehyde + FMN + H+ + H2O + Sulfite in the cytosol. FmnRD dependent monooxygenase  methanesulfonate, encoded by WP_067439141.1.
- O2 + Butanesulfonate + Flavin mononucleotide reduced => Butanal + FMN + H+ + H2O + Sulfite in the cytosol. FMN dependent monooxygenase  butanesulfonate, encoded by WP_067439141.1.
- O2 + Flavin mononucleotide reduced + Hexanesulfonate => FMN + H+ + H2O + Sulfite + Hexanal in the cytosol. FMN dependent monooxygenase  hexanesulfonate, encoded by WP_067439141.1.
- O2 + Taurine + Flavin mononucleotide reduced => FMN + H+ + H2O + Sulfite + Aminoacetaldehyde in the cytosol. FMN dependent monooxygenase  taurine, encoded by WP_067439141.1.
- O2 + Flavin mononucleotide reduced + Sulfoacetate => FMN + Glyoxylate + H+ + H2O + Sulfite in the cytosol. FMN dependent monooxygenase  sulfoacetate, encoded by WP_067439141.1.
- O2 + Flavin mononucleotide reduced + Isethionate => FMN + Glycolaldehyde + H+ + H2O + Sulfite in the cytosol. FMN dependent monooxygenase  isethionate, encoded by WP_067439141.1.